Pathway: Biotin metabolism - Akkermansia glycaniphila
KEGG pathway agl00780
Organism: Akkermansia glycaniphila (Prokaryotes > Bacteria > Verrucomicrobiota > Akkermansia)
Projected from a reference pathway through KEGG orthologs, so not all of it need apply to this organism.
Class: Metabolism > Metabolism of cofactors and vitamins

Biotin (vitamin H or vitamin B7) is the essential cofactor of biotin-dependent carboxylases, such as pyruvate carboxylase and acetyl-CoA carboxylase. Mammals cannot synthesize biotin, while in bacteria, fungi, and plants it is synthesized from pimelate thioester through different pathways. In E. coli and many organisms, pimelate thioester is derived from malonyl-ACP. The pathway starts with the methylation to malonyl-ACP methyl ester, followed by the fatty acid chain elongation cycle to form pimeloyl-ACP methyl ester, which is then demethylated to form pimeloyl-ACP. Pimeloyl-ACP is converted to biotin through the final four steps in the biotin bicyclic ring assembly, which are conserved among biotin-producing organisms. In B. subtilis, biotin is derived from pimeloyl-ACP formed by oxidative cleavage of long-chain acyl-ACPs. Some bacteria synthesize biotin from pimeloyl-CoA derived from pimelate. Biotin is covalently attached to biotin-dependent carboxylase by biotin protein ligase, also known as holocarboxylase synthase in mammals, to form an active holocarboxylase. After degradation of the biotinylated carboxylase into biocytin, it is further degraded by biotinidase to release free biotin, which is recycled in holocarboxylase synthesis. Biotin is catabolized by beta-oxidation of the valeric acid side chain or oxidation of sulfur in the heterocyclic ring.

Biotin biosynthesis, pimeloyl-ACP/CoA => biotin (module M00123, complete in this genome):
1. Pimeloyl-[acyl-carrier protein] => 8-Amino-7-oxononanoate. Pimeloyl-[acyl-carrier protein] + L-Alanine <=> 8-Amino-7-oxononanoate + Acyl-carrier protein + CO2 (R10124, EC 2.3.1.47). Catalysed by 8-amino-7-oxononanoate synthase: PYTT_2309.
2. New starting compound: Pimeloyl-CoA => 8-Amino-7-oxononanoate. Pimeloyl-CoA + L-Alanine <=> 8-Amino-7-oxononanoate + CoA + CO2 (R03210, EC 2.3.1.47). Catalysed by 8-amino-7-oxononanoate synthase: PYTT_2309.
3. 8-Amino-7-oxononanoate => 7,8-Diaminononanoate. S-Adenosyl-L-methionine + 8-Amino-7-oxononanoate <=> S-Adenosyl-4-methylthio-2-oxobutanoate + 7,8-Diaminononanoate (R03231, EC 2.6.1.62). Catalysed by adenosylmethionine---8-amino-7-oxononanoate aminotransferase: PYTT_1464.
4. 7,8-Diaminononanoate => Dethiobiotin. ATP + 7,8-Diaminononanoate + CO2 <=> ADP + Orthophosphate + Dethiobiotin (R03182, EC 6.3.3.3). Catalysed by dethiobiotin synthetase: PYTT_1817.
5. Dethiobiotin => Biotin. Dethiobiotin + Sulfur donor + 2 S-Adenosyl-L-methionine + 2 e- + 2 H+ <=> Biotin + 2 L-Methionine + 2 5'-Deoxyadenosine (R01078, EC 2.8.1.6). Catalysed by biotin synthase: PYTT_0821.

Pimeloyl-ACP biosynthesis, BioC-BioH pathway, malonyl-ACP => pimeloyl-ACP (module M00572, partly present):
1. Malonyl-[acyl-carrier protein] => Malonyl-[acp] methyl ester. S-Adenosyl-L-methionine + Malonyl-[acyl-carrier protein] <=> S-Adenosyl-L-homocysteine + Malonyl-[acp] methyl ester (R09543, EC 2.1.1.197). Catalysed by malonyl-CoA O-methyltransferase: PYTT_2307.
2. Malonyl-[acp] methyl ester => 3-Ketoglutaryl-[acp] methyl ester. Malonyl-[acp] methyl ester + Malonyl-[acyl-carrier protein] <=> 3-Ketoglutaryl-[acp] methyl ester + CO2 + Acyl-carrier protein (R10115, EC 2.3.1.179). Catalysed by 3-oxoacyl-[acyl-carrier-protein] synthase II: PYTT_1586.
3. 3-Ketoglutaryl-[acp] methyl ester => 3-Hydroxyglutaryl-[acp] methyl ester. 3-Ketoglutaryl-[acp] methyl ester + NADPH + H+ <=> 3-Hydroxyglutaryl-[acp] methyl ester + NADP+ (R10116, EC 1.1.1.100). Catalysed by 3-oxoacyl-[acyl-carrier protein] reductase: PYTT_1681.
4. 3-Hydroxyglutaryl-[acp] methyl ester => Enoylglutaryl-[acp] methyl ester. Reaction R10117. No gene is listed for this step.
5. Enoylglutaryl-[acp] methyl ester => Glutaryl-[acp] methyl ester. Enoylglutaryl-[acp] methyl ester + NADPH + H+ <=> Glutaryl-[acp] methyl ester + NADP+ (R10118, EC 1.3.1.10). Catalysed by enoyl-[acyl-carrier protein] reductase I: PYTT_0007.
6. Glutaryl-[acp] methyl ester => 3-Ketopimeloyl-[acp] methyl ester. Glutaryl-[acp] methyl ester + Malonyl-[acyl-carrier protein] <=> 3-Ketopimeloyl-[acp] methyl ester + CO2 + Acyl-carrier protein (R10119, EC 2.3.1.179). Catalysed by 3-oxoacyl-[acyl-carrier-protein] synthase II: PYTT_1586.
7. 3-Ketopimeloyl-[acp] methyl ester => 3-Hydroxypimeloyl-[acp] methyl ester. 3-Ketopimeloyl-[acp] methyl ester + NADPH + H+ <=> 3-Hydroxypimeloyl-[acp] methyl ester + NADP+ (R10120, EC 1.1.1.100). Catalysed by 3-oxoacyl-[acyl-carrier protein] reductase: PYTT_1681.
8. 3-Hydroxypimeloyl-[acp] methyl ester => Enoylpimeloyl-[acp] methyl ester. Reaction R10121. No gene is listed for this step.
9. Enoylpimeloyl-[acp] methyl ester => Pimeloyl-[acyl-carrier protein] methyl ester. Enoylpimeloyl-[acp] methyl ester + NADPH + H+ <=> Pimeloyl-[acyl-carrier protein] methyl ester + NADP+ (R10122, EC 1.3.1.10). Catalysed by enoyl-[acyl-carrier protein] reductase I: PYTT_0007.
10. Pimeloyl-[acyl-carrier protein] methyl ester => Pimeloyl-[acyl-carrier protein]. Pimeloyl-[acyl-carrier protein] methyl ester + H2O <=> Pimeloyl-[acyl-carrier protein] + Methanol (R09725, EC 3.1.1.85). Catalysed by pimeloyl-[acyl-carrier protein] methyl ester esterase: PYTT_2308.

Further reactions:
8-Amino-7-(carboxyamino)nonanoate => Dethiobiotin. 8-Amino-7-(carboxyamino)nonanoate + ATP <=> Dethiobiotin + ADP + Orthophosphate (R12934, EC 6.3.3.3). Catalysed by dethiobiotin synthetase: PYTT_1817.
Biotin => Biotinyl-5'-AMP. ATP + Biotin <=> Diphosphate + Biotinyl-5'-AMP (R01074, EC 6.3.4.15). Catalysed by BirA family transcriptional regulator, biotin operon repressor / biotin---[acetyl-CoA-carboxylase] ligase: PYTT_0611.
Biotinyl-5'-AMP => Holo-[carboxylase]. Biotinyl-5'-AMP + Apo-[carboxylase] <=> AMP + Holo-[carboxylase] (R05145, EC 6.3.4.15). Catalysed by BirA family transcriptional regulator, biotin operon repressor / biotin---[acetyl-CoA-carboxylase] ligase: PYTT_0611.

Modules complete in this genome:
Biotin biosynthesis, pimeloyl-ACP/CoA => biotin (M00123)
